AGORA2 Staphylococcus succinus SNUC 1280: Glycerophospholipid metabolism
Organism: Staphylococcus succinus SNUC 1280
162 reactions and 28 genes.

reaction | equation | compartment | EC | gene rule | PMID
14-methyl-hexa-decanoyl-ACP[acyl-carrier-protein] transferase | 14-methyl-hexa-decanoyl-ACP + CoA <-> acyl carrier protein + fa12coa,Anteiso-C17:0 CoA Anteisoheptadecanoyl-CoA | cytosol | 2.3.1.180 | BU060_RS00795 | -
2-methylbutanoyl-CoA[acyl-carrier-protein] transferase | 2-methylbutanoyl-CoA(4-) + acyl carrier protein <-> 2-methylbutanoyl-ACP,2-methylbutyryl-ACP + CoA | cytosol | 2.3.1.180 | BU060_RS00795 | -
12-methyl-tetra-decanoyl-ACP[acyl-carrier-protein] transferase | 12-methyl-tetra-decanoyl-ACP + CoA <-> acyl carrier protein + fa4coa,Anteiso-C15:0 CoA Anteisopentadecanoyl-CoA | cytosol | 2.3.1.180 | BU060_RS00795 | -
2-methylpropionyl-CoA[acyl-carrier-protein] transferase | acyl carrier protein + isobutyryl-CoA(4-) <-> 2-methylpropionyl-ACP,isobutyryl-ACP + CoA | cytosol | 2.3.1.180 | BU060_RS00795 | -
14-methyl-pentadecanoyl-ACP[acyl-carrier-protein] transferase | 14-methyl-pentadecanoyl-ACP + CoA <-> acyl carrier protein + fa6coa,Iso-C16:0 CoA Isohexadecanoyl-CoA | cytosol | 2.3.1.180 | BU060_RS00795 | -
15-methyl-hexa-decanoyl-ACP[acyl-carrier-protein] transferase | 15-methyl-hexa-decanoyl-ACP + CoA <-> acyl carrier protein + fa11coa, Iso-C17:0 CoA Isoheptadecanoyl-CoA | cytosol | 2.3.1.180 | BU060_RS00795 | -
13-methyl-tetra-decanoyl-ACP[acyl-carrier-protein] transferase | 13-methyl-tetra-decanoyl-ACP + CoA <-> acyl carrier protein + fa3coa,Iso-C15:0 CoA Isopentadecanoyl-CoA | cytosol | 2.3.1.180 | BU060_RS00795 | -
12-methyl-tridecanoyl-ACP[acyl-carrier-protein] transferase | 12-methyl-tridecanoyl-ACP + CoA <-> acyl carrier protein + fa1coa,Iso-C14:0 CoA Isotetradecanoyl-CoA | cytosol | 2.3.1.180 | BU060_RS00795 | -
3-methylbutanoyl-CoA[acyl-carrier-protein] transferase | acyl carrier protein + Isovaleryl-CoA <-> 3-methylbutanoyl-ACP,isovaleryl-ACP + CoA | cytosol | 2.3.1.180 | BU060_RS00795 | -
hexadecanoyl-ACP[acyl-carrier-protein] transferase | CoA + Palmitoyl-ACP (n-C16:0ACP) <-> acyl carrier protein + Palmitoyl-CoA (n-C16:0CoA) | cytosol | 2.3.1.180 | BU060_RS00795 | -
stearyl-ACP[acyl-carrier-protein] transferase | CoA + Octadecanoyl-ACP (n-C18:0ACP) <-> acyl carrier protein + Stearoyl-CoA (n-C18:0CoA) | cytosol | 2.3.1.180 | BU060_RS00795 | -
tetradecanoyl-ACP[acyl-carrier-protein] transferase | CoA + Myristoyl-ACP (n-C14:0ACP) <-> acyl carrier protein + Tetradecanoyl-CoA (n-C14:0CoA) | cytosol | 2.3.1.180 | BU060_RS00795 | -
myristoyl-1-acylglycerol-3-phosphate O-acyltransferase | 1-tetradecanoyl-sn-glycerol 3-phosphate + Tetradecanoyl-CoA (n-C14:0CoA) -> CoA + 1,2-ditetradecanoyl-sn-glycerol 3-phosphate | cytosol | 2.3.1.51 | BU060_RS10360 | -
CDP-diacylglycerol synthetase (n-C14:0) | CTP + H+ + 1,2-ditetradecanoyl-sn-glycerol 3-phosphate -> CDP-1,2-ditetradecanoylglycerol + Diphosphate | cytosol | 2.7.7.41 | BU060_RS00955 | -
Phosphatidylglycerol synthase (n-C14:0) | CDP-1,2-ditetradecanoylglycerol + Glycerol 3-phosphate -> CMP + H+ + Phosphatidylglycerophosphate (ditetradecanoyl, n-C14:0) | cytosol | 2.7.8.5 | BU060_RS11170 | -
stearoyl-1-acylglycerol-3-phosphate O-acyltransferase | 1-octadecanoyl-sn-glycerol 3-phosphate + Stearoyl-CoA (n-C18:0CoA) -> CoA + 1,2-dioctadecanoyl-sn-glycerol 3-phosphate | cytosol | 2.3.1.51 | BU060_RS10360 | -
CDP-diacylglycerol synthetase (n-C18:0) | CTP + H+ + 1,2-dioctadecanoyl-sn-glycerol 3-phosphate -> CDP-1,2-dioctadecanoylglycerol + Diphosphate | cytosol | 2.7.7.41 | BU060_RS00955 | -
Phosphatidylglycerol synthase (n-C18:0) | CDP-1,2-dioctadecanoylglycerol + Glycerol 3-phosphate -> CMP + H+ + Phosphatidylglycerophosphate (dioctadecanoyl, n-C18:0) | cytosol | 2.7.8.5 | BU060_RS11170 | -
phosphatidylglycerol phosphate phosphatase (n-C18:0) | H2O + Phosphatidylglycerophosphate (dioctadecanoyl, n-C18:0) -> Phosphatidylglycerol (dioctadecanoyl, n-C18:0) + phosphate | cytosol | 3.1.3.27 | - | -
stearoyl-cardiolipin synthase | 2 Phosphatidylglycerol (dioctadecanoyl, n-C18:0) <-> cardiolipin (tetraoctadecanoyl, n-C18:0) + Glycerol | cytosol | 2.7.8.- | BU060_RS05755 or BU060_RS02275 | -
myristoyl-cardiolipin synthase | 2 Phosphatidylglycerol (ditetradecanoyl, n-C14:0) <-> cardiolipin (tetratetradecanoyl, n-C14:0) + Glycerol | cytosol | 2.7.8.- | BU060_RS05755 or BU060_RS02275 | -
palmitoyl-cardiolipin synthase | 2 Phosphatidylglycerol (dihexadecanoyl, n-C16:0) <-> cardiolipin (tetrahexadecanoyl, n-C16:0) + Glycerol | cytosol | 2.7.8.- | BU060_RS05755 or BU060_RS02275 | -
anteisopentadecanoyl-cardiolipin synthase | 2 Phosphatidylglycerol (12-methyl-tetradecanoyl, anteiso-C15) <-> cardiolipin (12-methyl-tetradecanoyl, anteiso-C15) + Glycerol | cytosol | 2.7.8.- | BU060_RS02275 or BU060_RS05755 | -
anteisoheptadecanoyl-cardiolipin synthase | 2 Phosphatidylglycerol (14-methyl-hexadecanoyl, anteiso-C17) <-> cardiolipin (14-methyl-hexadecanoyl, anteiso-C17) + Glycerol | cytosol | 2.7.8.- | BU060_RS02275 or BU060_RS05755 | -
isotetradecanoyl-cardiolipin synthase | 2 Phosphatidylglycerol (12-methyltridecanoyl, iso-C14) <-> cardiolipin (12-methyl-tridecanoyl, iso-C14) + Glycerol | cytosol | 2.7.8.- | BU060_RS05755 or BU060_RS02275 | -
isopentadecanoyl-cardiolipin synthase | 2 Phosphatidylglycerol (13-methyltetradecanoyl, iso-C15) <-> cardiolipin (13-methyl-tetradecanoyl, iso-C15) + Glycerol | cytosol | 2.7.8.- | BU060_RS05755 or BU060_RS02275 | -
isohexadecanoyl-cardiolipin synthase | 2 Phosphatidylglycerol (14-methylpentadecanoyl, iso-C16) <-> cardiolipin (14-methyl-pentadecanoyl, iso-C16) + Glycerol | cytosol | 2.7.8.- | BU060_RS05755 or BU060_RS02275 | -
isoheptadecanoyl-cardiolipin synthase | 2 Phosphatidylglycerol (15-methyl-hexadecanoyl, iso-C17) <-> cardiolipin (15-methyl-hexadecanoyl, iso-C17) + Glycerol | cytosol | 2.7.8.- | BU060_RS05755 or BU060_RS02275 | -
Glycerol dehydrogenase | Glycerol + NAD+ -> glycerone + H+ + NADH | cytosol | 1.1.1.6 | BU060_RS09490 | -
dihydroxyacetone kinase | ATP + glycerone -> ADP + Dihydroxyacetone phosphate + H+ | cytosol | 2.7.1.29 | BU060_RS09370 or BU060_RS09375 | -
Alkaline Phosphatase | Dihydroxyacetone phosphate + H2O -> glycerone + phosphate | cytosol | 3.1.3.1 | BU060_RS07240 or BU060_RS11800 | -
Glycerol-3-Phosphate Dehydrogenase (NAD) | Glycerol 3-phosphate + NAD+ <-> Dihydroxyacetone phosphate + H+ + NADH | cytosol | 1.1.1.94 | BU060_RS01365 | -
Glycerol Kinase | ATP + Glycerol -> ADP + Glycerol 3-phosphate + H+ | cytosol | 2.7.1.30 | BU060_RS06255 | -
glycerol-3-phosphate acyltransferase (C12:0) | Dodecanoyl-ACP (n-C12:0ACP) + Glycerol 3-phosphate -> 1-acyl-sn-glycerol 3-phosphate(2-) + acyl carrier protein | cytosol | 2.3.1.15 | BU060_RS10730 and BU060_RS00790 | -
1-tetradecanoyl-sn-glycerol 3-phosphate O-acyltransferase (n-C12:0) | 1-acyl-sn-glycerol 3-phosphate(2-) + Dodecanoyl-ACP (n-C12:0ACP) -> acyl carrier protein + 1,2-didodecanoyl-sn-glycerol 3-phosphate | cytosol | 2.3.1.51 | BU060_RS10360 | -
CDP-diacylglycerol synthetase (n-C12:0) | CTP + H+ + 1,2-didodecanoyl-sn-glycerol 3-phosphate -> CDP-1,2-didodecanoylglycerol + Diphosphate | cytosol | 2.7.7.41 | BU060_RS00955 | -
Phosphatidylglycerol synthase (n-C12:0) | CDP-1,2-didodecanoylglycerol + Glycerol 3-phosphate -> CMP + H+ + Phosphatidylglycerophosphate (didodecanoyl, n-C12:0) | cytosol | 2.7.8.5 | BU060_RS11170 | -
Lysophospholipase L1 (2-acylglycerophosphotidate, n-C12:0) | 1-acyl-sn-glycerol 3-phosphate(2-) + H2O -> laurate + Glycerol 3-phosphate + H+ | cytosol | 3.1.1.5 | BU060_RS08565 or BU060_RS06265 or BU060_RS12485 | -
glycerol-3-phosphate acyltransferase (C14:0) | Glycerol 3-phosphate + Myristoyl-ACP (n-C14:0ACP) -> 1-tetradecanoyl-sn-glycerol 3-phosphate + acyl carrier protein | cytosol | 2.3.1.15 | BU060_RS00790 and BU060_RS10730 | -
1-tetradecanoyl-sn-glycerol 3-phosphate O-acyltransferase (n-C14:0) | 1-tetradecanoyl-sn-glycerol 3-phosphate + Myristoyl-ACP (n-C14:0ACP) -> acyl carrier protein + 1,2-ditetradecanoyl-sn-glycerol 3-phosphate | cytosol | 2.3.1.51 | BU060_RS10360 | -
Lysophospholipase L1 (2-acylglycerophosphotidate, n-C14:0) | 1-tetradecanoyl-sn-glycerol 3-phosphate + H2O -> Glycerol 3-phosphate + H+ + tetradecanoate (n-C14:0) | cytosol | 3.1.1.5 | BU060_RS06265 or BU060_RS12485 or BU060_RS08565 | -
glycerol-3-phosphate acyltransferase (C14:1) | Glycerol 3-phosphate + cis-tetradec-7-enoyl-[acyl-carrier protein] (n-C14:1) -> 1-tetradec-7-enoyl-sn-glycerol 3-phosphate + acyl carrier protein | cytosol | 2.3.1.15 | BU060_RS00790 and BU060_RS10730 | -
1-tetradec-7-enoyl-sn-glycerol 3-phosphate O-acyltransferase (n-C14:1) | 1-tetradec-7-enoyl-sn-glycerol 3-phosphate + cis-tetradec-7-enoyl-[acyl-carrier protein] (n-C14:1) -> acyl carrier protein + 1,2-ditetradec-7-enoyl-sn-glycerol 3-phosphate | cytosol | 2.3.1.51 | BU060_RS10360 | -
CDP-diacylglycerol synthetase (n-C14:1) | CTP + H+ + 1,2-ditetradec-7-enoyl-sn-glycerol 3-phosphate -> CDP-1,2-ditetradec-7-enoylglycerol + Diphosphate | cytosol | 2.7.7.41 | BU060_RS00955 | -
Phosphatidylglycerol synthase (n-C14:1) | CDP-1,2-ditetradec-7-enoylglycerol + Glycerol 3-phosphate -> CMP + H+ + Phosphatidylglycerophosphate (ditetradec-7-enoyl, n-C14:1) | cytosol | 2.7.8.5 | BU060_RS11170 | -
Lysophospholipase L1 (2-acylglycerophosphotidate, n-C14:1) | 1-tetradec-7-enoyl-sn-glycerol 3-phosphate + H2O -> Glycerol 3-phosphate + H+ + tetradecenoate (n-C14:1) | cytosol | 3.1.1.5 | BU060_RS08565 or BU060_RS12485 or BU060_RS06265 | -
glycerol-3-phosphate acyltransferase (C16:0) | Glycerol 3-phosphate + Palmitoyl-ACP (n-C16:0ACP) -> 1-hexadecanoyl-sn-glycerol 3-phosphate + acyl carrier protein | cytosol | 2.3.1.15 | BU060_RS10730 and BU060_RS00790 | -
palmitoyl-1-acylglycerol-3-phosphate O-acyltransferase | 1-hexadecanoyl-sn-glycerol 3-phosphate + Palmitoyl-CoA (n-C16:0CoA) -> CoA + 1,2-dihexadecanoyl-sn-glycerol 3-phosphate | cytosol | 2.3.1.51 | BU060_RS10360 | -
CDP-diacylglycerol synthetase (n-C16:0) | CTP + H+ + 1,2-dihexadecanoyl-sn-glycerol 3-phosphate -> CDP-1,2-dihexadecanoylglycerol + Diphosphate | cytosol | 2.7.7.41 | BU060_RS00955 | -
Phosphatidylglycerol synthase (n-C16:0) | CDP-1,2-dihexadecanoylglycerol + Glycerol 3-phosphate -> CMP + H+ + Phosphatidylglycerophosphate (dihexadecanoyl, n-C16:0) | cytosol | 2.7.8.5 | BU060_RS11170 | -
1-hexadecanoyl-sn-glycerol 3-phosphate O-acyltransferase (n-C16:0) | 1-hexadecanoyl-sn-glycerol 3-phosphate + Palmitoyl-ACP (n-C16:0ACP) -> acyl carrier protein + 1,2-dihexadecanoyl-sn-glycerol 3-phosphate | cytosol | 2.3.1.51 | BU060_RS10360 | -
Lysophospholipase L1 (2-acylglycerophosphotidate, n-C16:0) | 1-hexadecanoyl-sn-glycerol 3-phosphate + H2O -> Glycerol 3-phosphate + H+ + Hexadecanoate (n-C16:0) | cytosol | 3.1.1.5 | BU060_RS08565 or BU060_RS12485 or BU060_RS06265 | -
glycerol-3-phosphate acyltransferase (C16:1) | Glycerol 3-phosphate + cis-hexadec-9-enoyl-[acyl-carrier protein] (n-C16:1) -> 1-hexadec-9-enoyl-sn-glycerol 3-phosphate + acyl carrier protein | cytosol | 2.3.1.15 | BU060_RS10730 and BU060_RS00790 | -
1-hexadec-7-enoyl-sn-glycerol 3-phosphate O-acyltransferase (n-C16:1) | 1-hexadec-9-enoyl-sn-glycerol 3-phosphate + cis-hexadec-9-enoyl-[acyl-carrier protein] (n-C16:1) -> acyl carrier protein + 1,2-dihexadec-9-enoyl-sn-glycerol 3-phosphate | cytosol | 2.3.1.51 | BU060_RS10360 | -
CDP-diacylglycerol synthetase (n-C16:1) | CTP + H+ + 1,2-dihexadec-9-enoyl-sn-glycerol 3-phosphate -> CDP-1,2-dihexadec-9-enoylglycerol + Diphosphate | cytosol | 2.7.7.41 | BU060_RS00955 | -
Phosphatidylglycerol synthase (n-C16:1) | CDP-1,2-dihexadec-9-enoylglycerol + Glycerol 3-phosphate -> CMP + H+ + Phosphatidylglycerophosphate (dihexadec-9-enoyl, n-C16:1) | cytosol | 2.7.8.5 | BU060_RS11170 | -
Lysophospholipase L1 (2-acylglycerophosphotidate, n-C16:1) | 1-hexadec-9-enoyl-sn-glycerol 3-phosphate + H2O -> Glycerol 3-phosphate + H+ + Hexadecenoate (n-C16:1) | cytosol | 3.1.1.5 | BU060_RS12485 or BU060_RS06265 or BU060_RS08565 | -
glycerol-3-phosphate acyltransferase (C18:0) | Glycerol 3-phosphate + Octadecanoyl-ACP (n-C18:0ACP) -> 1-octadecanoyl-sn-glycerol 3-phosphate + acyl carrier protein | cytosol | 2.3.1.15 | BU060_RS10730 and BU060_RS00790 | -
1-octadecanoyl-sn-glycerol 3-phosphate O-acyltransferase (n-C18:0) | 1-octadecanoyl-sn-glycerol 3-phosphate + Octadecanoyl-ACP (n-C18:0ACP) -> acyl carrier protein + 1,2-dioctadecanoyl-sn-glycerol 3-phosphate | cytosol | 2.3.1.51 | BU060_RS10360 | -
Lysophospholipase L1 (2-acylglycerophosphotidate, n-C18:0) | 1-octadecanoyl-sn-glycerol 3-phosphate + H2O -> Glycerol 3-phosphate + H+ + octadecanoate (n-C18:0) | cytosol | 3.1.1.5 | BU060_RS08565 or BU060_RS12485 or BU060_RS06265 | -
glycerol-3-phosphate acyltransferase (C18:1) | Glycerol 3-phosphate + cis-octadec-11-enoyl-[acyl-carrier protein] (n-C18:1) -> 1-octadec-11-enoyl-sn-glycerol 3-phosphate + acyl carrier protein | cytosol | 2.3.1.15 | BU060_RS00790 and BU060_RS10730 | -
1-octadec-7-enoyl-sn-glycerol 3-phosphate O-acyltransferase (n-C18:1) | 1-octadec-11-enoyl-sn-glycerol 3-phosphate + cis-octadec-11-enoyl-[acyl-carrier protein] (n-C18:1) -> acyl carrier protein + 1,2-dioctadec-11-enoyl-sn-glycerol 3-phosphate | cytosol | 2.3.1.51 | BU060_RS10360 | -
CDP-diacylglycerol synthetase (n-C18:1) | CTP + H+ + 1,2-dioctadec-11-enoyl-sn-glycerol 3-phosphate -> CDP-1,2-dioctadec-11-enoylglycerol + Diphosphate | cytosol | 2.7.7.41 | BU060_RS00955 | -
Phosphatidylglycerol synthase (n-C18:1) | CDP-1,2-dioctadec-11-enoylglycerol + Glycerol 3-phosphate -> CMP + H+ + Phosphatidylglycerophosphate (dioctadec-11-enoyl, n-C18:1) | cytosol | 2.7.8.5 | BU060_RS11170 | -
Lysophospholipase L1 (2-acylglycerophosphotidate, n-C18:1) | 1-octadec-11-enoyl-sn-glycerol 3-phosphate + H2O -> Glycerol 3-phosphate + H+ + octadecenoate (n-C18:1) | cytosol | 3.1.1.5 | BU060_RS08565 or BU060_RS12485 or BU060_RS06265 | -
anteisopentadecanoyl-glycerol-3-phosphate O-acyltransferase | fa4coa,Anteiso-C15:0 CoA Anteisopentadecanoyl-CoA + Glycerol 3-phosphate + H+ -> 1-anteisopentadecanoyl-sn-glycerol 3-phosphate (12-methyl-tetradecanoyl, anteiso-C15) + CoA | cytosol | 2.3.1.15 | BU060_RS10730 and BU060_RS00790 | -
anteisopentadecanoyl-1-acylglycerol-3-phosphate O-acyltransferase | 1-anteisopentadecanoyl-sn-glycerol 3-phosphate (12-methyl-tetradecanoyl, anteiso-C15) + fa4coa,Anteiso-C15:0 CoA Anteisopentadecanoyl-CoA -> CoA + H+ + 1,2-dianteisopentadecanoyl-sn-glycerol 3-phosphate (12-methyl-tetradecanoyl, anteiso-C15) | cytosol | 2.3.1.51 | BU060_RS10360 | -
anteisopentadecanoyl-phosphatidate cytidylyltransferase | CTP + H+ + 1,2-dianteisopentadecanoyl-sn-glycerol 3-phosphate (12-methyl-tetradecanoyl, anteiso-C15) -> CDP-1,2-dianteisopentadecanoylglycerol (12-methyl-tetradecanoyl, anteiso-C15) + Diphosphate | cytosol | 2.7.7.41 | BU060_RS00955 | -
anteisopentadecanoyl-CDPdiacylglycerolsn-glycerol-3-phosphate 3-phosphatidyltransferase | CDP-1,2-dianteisopentadecanoylglycerol (12-methyl-tetradecanoyl, anteiso-C15) + Glycerol 3-phosphate -> CMP + H+ + Phosphatidylglycerophosphate (12-methyl-tetradecanoyl, anteiso-C15) | cytosol | 2.7.8.5 | BU060_RS11170 | -
anteisoheptadecanoyl-glycerol-3-phosphate O-acyltransferase | fa12coa,Anteiso-C17:0 CoA Anteisoheptadecanoyl-CoA + Glycerol 3-phosphate -> 1-anteisoheptadecanoyl-sn-glycerol 3-phosphate (14-methyl-hexadecanoyl, anteiso-C17) + CoA | cytosol | 2.3.1.15 | BU060_RS10730 and BU060_RS00790 | -
anteisoheptadecanoyl-1-acylglycerol-3-phosphate O-acyltransferase | 1-anteisoheptadecanoyl-sn-glycerol 3-phosphate (14-methyl-hexadecanoyl, anteiso-C17) + fa12coa,Anteiso-C17:0 CoA Anteisoheptadecanoyl-CoA -> CoA + 1,2-dianteisoheptadecanoyl-sn-glycerol 3-phosphate (14-methyl-hexadecanoyl, anteiso-C17) | cytosol | 2.3.1.51 | BU060_RS10360 | -
anteisoheptadecanoyl-phosphatidate cytidylyltransferase | CTP + H+ + 1,2-dianteisoheptadecanoyl-sn-glycerol 3-phosphate (14-methyl-hexadecanoyl, anteiso-C17) -> CDP-1,2-dianteisoheptadecanoylglycerol (14-methyl-hexadecanoyl, anteiso-C17) + Diphosphate | cytosol | 2.7.7.41 | BU060_RS00955 | -
anteisoheptadecanoyl-CDPdiacylglycerolsn-glycerol-3-phosphate 3-phosphatidyltransferase | CDP-1,2-dianteisoheptadecanoylglycerol (14-methyl-hexadecanoyl, anteiso-C17) + Glycerol 3-phosphate -> CMP + H+ + Phosphatidylglycerophosphate (14-methyl-hexadecanoyl, anteiso-C17) | cytosol | 2.7.8.5 | BU060_RS11170 | -
anteisoheptadecanoyl-Phosphatidylglycerophosphate phosphohydrolase | H2O + Phosphatidylglycerophosphate (14-methyl-hexadecanoyl, anteiso-C17) -> Phosphatidylglycerol (14-methyl-hexadecanoyl, anteiso-C17) + phosphate | cytosol | 3.1.3.27 | - | -
anteisoheptadecanoyl-CDPdiacylglycerol-serine O-phosphatidyltransferase | CDP-1,2-dianteisoheptadecanoylglycerol (14-methyl-hexadecanoyl, anteiso-C17) + L-serine -> CMP + H+ + Phosphatidylserine (14-methyl-hexadecanoyl, anteiso-C17) | cytosol | 2.7.8.8 | - | -
anteisoheptadecanoyl-phosphatidylserine decarboxylase | H+ + Phosphatidylserine (14-methyl-hexadecanoyl, anteiso-C17) -> CO2 + Phosphatidylethanolamine (14-methyl-hexadecanoyl, anteiso-C17) | cytosol | 4.1.1.65 | - | -
anteisoheptadecanoyl-phosphatidic acid phosphatase | H2O + 1,2-dianteisoheptadecanoyl-sn-glycerol 3-phosphate (14-methyl-hexadecanoyl, anteiso-C17) -> 1,2-Dianteisoheptadecanoyl-sn-glycerol + phosphate | cytosol | 3.1.3.4 | - | -
anteisoheptadecanoyl-UDP-glucosyltransferase (monoglucosyl) | 1,2-Dianteisoheptadecanoyl-sn-glycerol + UDPglucose <-> H+ + Monoglucosyl-1,2 dianteisoheptadecanoylglycerol + UDP | cytosol | - | BU060_RS06750 | -
anteisoheptadecanoyl-UDP-glucosyltransferase (diglucosyl) | Monoglucosyl-1,2 dianteisoheptadecanoylglycerol + UDPglucose <-> Diglucosyl-1,2 dianteisoheptadecanoylglycerol + H+ + UDP | cytosol | - | BU060_RS06750 | -
anteisoheptadecanoyl-Diacylglycerol kinase | 1,2-Dianteisoheptadecanoyl-sn-glycerol + ATP -> ADP + H+ + 1,2-dianteisoheptadecanoyl-sn-glycerol 3-phosphate (14-methyl-hexadecanoyl, anteiso-C17) | cytosol | 2.7.1.107 | BU060_RS12010 | -
isotetradecanoyl-glycerol-3-phosphate O-acyltransferase | Glycerol 3-phosphate + H+ + fa1coa,Iso-C14:0 CoA Isotetradecanoyl-CoA -> 1-isotetradecanoyl-sn-glycerol 3-phosphate (12-methyl-tridecanoyl, iso-C14) + CoA | cytosol | 2.3.1.15 | BU060_RS00790 and BU060_RS10730 | -
isotetradecanoyl-1-acylglycerol-3-phosphate O-acyltransferase | 1-isotetradecanoyl-sn-glycerol 3-phosphate (12-methyl-tridecanoyl, iso-C14) + fa1coa,Iso-C14:0 CoA Isotetradecanoyl-CoA -> CoA + H+ + 1,2-diisotetradecanoyl-sn-glycerol 3-phosphate (12-methyl-tridecanoyl, iso-C14) | cytosol | 2.3.1.51 | BU060_RS10360 | -
isotetradecanoyl-phosphatidate cytidylyltransferase | CTP + H+ + 1,2-diisotetradecanoyl-sn-glycerol 3-phosphate (12-methyl-tridecanoyl, iso-C14) -> CDP-1,2-diisotetradecanoylglycerol (12-methyl-tridecanoyl, iso-C14) + Diphosphate | cytosol | 2.7.7.41 | BU060_RS00955 | -
isotetradecanoyl-CDPdiacylglycerolsn-glycerol-3-phosphate 3-phosphatidyltransferase | CDP-1,2-diisotetradecanoylglycerol (12-methyl-tridecanoyl, iso-C14) + Glycerol 3-phosphate -> CMP + H+ + Phosphatidylglycerophosphate (12-methyltridecanoyl, iso-C14) | cytosol | 2.7.8.5 | BU060_RS11170 | -
isopentadecanoyl-glycerol-3-phosphate O-acyltransferase | Glycerol 3-phosphate + H+ + fa3coa,Iso-C15:0 CoA Isopentadecanoyl-CoA -> 1-isopentadecanoyl-sn-glycerol 3-phosphate (13-methyl-tetradecanoyl, iso-C15) + CoA | cytosol | 2.3.1.15 | BU060_RS00790 and BU060_RS10730 | -
isopentadecanoyl-1-acylglycerol-3-phosphate O-acyltransferase | 1-isopentadecanoyl-sn-glycerol 3-phosphate (13-methyl-tetradecanoyl, iso-C15) + fa3coa,Iso-C15:0 CoA Isopentadecanoyl-CoA -> CoA + H+ + 1,2-diisopentadecanoyl-sn-glycerol 3-phosphate (13-methyl-tetradecanoyl, iso-C15) | cytosol | 2.3.1.51 | BU060_RS10360 | -
isopentadecanoyl-phosphatidate cytidylyltransferase | CTP + H+ + 1,2-diisopentadecanoyl-sn-glycerol 3-phosphate (13-methyl-tetradecanoyl, iso-C15) -> CDP-1,2-diisopentadecanoylglycerol (13-methyl-tetradecanoyl, iso-C15) + Diphosphate | cytosol | 2.7.7.41 | BU060_RS00955 | -
isopentadecanoyl-CDPdiacylglycerolsn-glycerol-3-phosphate 3-phosphatidyltransferase | CDP-1,2-diisopentadecanoylglycerol (13-methyl-tetradecanoyl, iso-C15) + Glycerol 3-phosphate -> CMP + H+ + Phosphatidylglycerophosphate (13-methyltetradecanoyl, iso-C15) | cytosol | 2.7.8.5 | BU060_RS11170 | -
isohexadecanoyl-glycerol-3-phosphate O-acyltransferase | Glycerol 3-phosphate + H+ + fa6coa,Iso-C16:0 CoA Isohexadecanoyl-CoA -> 1-isohexadecanoyl-sn-glycerol 3-phosphate (14-methyl-pentadecanoyl, iso-C16) + CoA | cytosol | 2.3.1.15 | BU060_RS10730 and BU060_RS00790 | -
isohexadecanoyl-1-acylglycerol-3-phosphate O-acyltransferase | 1-isohexadecanoyl-sn-glycerol 3-phosphate (14-methyl-pentadecanoyl, iso-C16) + fa6coa,Iso-C16:0 CoA Isohexadecanoyl-CoA -> CoA + H+ + 1,2-diisohexadecanoyl-sn-glycerol 3-phosphate (14-methyl-pentadecanoyl, iso-C16) | cytosol | 2.3.1.51 | BU060_RS10360 | -
isohexadecanoyl-phosphatidate cytidylyltransferase | CTP + H+ + 1,2-diisohexadecanoyl-sn-glycerol 3-phosphate (14-methyl-pentadecanoyl, iso-C16) -> CDP-1,2-diisohexadecanoylglycerol (14-methyl-pentadecanoyl, iso-C16) + Diphosphate | cytosol | 2.7.7.41 | BU060_RS00955 | -
isohexadecanoyl-CDPdiacylglycerolsn-glycerol-3-phosphate 3-phosphatidyltransferase | CDP-1,2-diisohexadecanoylglycerol (14-methyl-pentadecanoyl, iso-C16) + Glycerol 3-phosphate -> CMP + H+ + Phosphatidylglycerophosphate (14-methylpentadecanoyl, iso-C16) | cytosol | 2.7.8.5 | BU060_RS11170 | -
isoheptadecanoyl-glycerol-3-phosphate O-acyltransferase | Glycerol 3-phosphate + fa11coa, Iso-C17:0 CoA Isoheptadecanoyl-CoA -> 1-isoheptadecanoyl-sn-glycerol 3-phosphate (15-methyl-hexadecanoyl, iso-C17) + CoA | cytosol | 2.3.1.15 | BU060_RS10730 and BU060_RS00790 | -
isoheptadecanoyl-1-acylglycerol-3-phosphate O-acyltransferase | 1-isoheptadecanoyl-sn-glycerol 3-phosphate (15-methyl-hexadecanoyl, iso-C17) + fa11coa, Iso-C17:0 CoA Isoheptadecanoyl-CoA -> CoA + 1,2-diisoheptadecanoyl-sn-glycerol 3-phosphate (15-methyl-hexadecanoyl, iso-C17) | cytosol | 2.3.1.51 | BU060_RS10360 | -
isoheptadecanoyl-phosphatidate cytidylyltransferase | CTP + H+ + 1,2-diisoheptadecanoyl-sn-glycerol 3-phosphate (15-methyl-hexadecanoyl, iso-C17) -> CDP-1,2-diisoheptadecanoylglycerol (15-methyl-hexadecanoyl, iso-C17) + Diphosphate | cytosol | 2.7.7.41 | BU060_RS00955 | -
isoheptadecanoyl-CDPdiacylglycerolsn-glycerol-3-phosphate 3-phosphatidyltransferase | CDP-1,2-diisoheptadecanoylglycerol (15-methyl-hexadecanoyl, iso-C17) + Glycerol 3-phosphate -> CMP + H+ + Phosphatidylglycerophosphate (15-methyl-hexadecanoyl, iso-C17) | cytosol | 2.7.8.5 | BU060_RS11170 | -
isoheptadecanoyl-Phosphatidylglycerophosphate phosphohydrolase | H2O + Phosphatidylglycerophosphate (15-methyl-hexadecanoyl, iso-C17) -> Phosphatidylglycerol (15-methyl-hexadecanoyl, iso-C17) + phosphate | cytosol | 3.1.3.27 | - | -
isoheptadecanoyl-CDPdiacylglycerol-serine O-phosphatidyltransferase | CDP-1,2-diisoheptadecanoylglycerol (15-methyl-hexadecanoyl, iso-C17) + L-serine -> CMP + H+ + Phosphatidylserine (15-methyl-hexadecanoyl, iso-C17) | cytosol | 2.7.8.8 | - | -
isoheptadecanoyl-phosphatidylserine decarboxylase | H+ + Phosphatidylserine (15-methyl-hexadecanoyl, iso-C17) -> CO2 + Phosphatidylethanolamine (15-methyl-hexadecanoyl, iso-C17) | cytosol | 4.1.1.65 | - | -
isoheptadecanoyl-phosphatidic acid phosphatase | H2O + 1,2-diisoheptadecanoyl-sn-glycerol 3-phosphate (15-methyl-hexadecanoyl, iso-C17) -> 1,2-Diisoheptadecanoyl-sn-glycerol + phosphate | cytosol | 3.1.3.4 | - | -
isoheptadecanoyl-Diacylglycerol kinase | 1,2-Diisoheptadecanoyl-sn-glycerol + ATP -> ADP + H+ + 1,2-diisoheptadecanoyl-sn-glycerol 3-phosphate (15-methyl-hexadecanoyl, iso-C17) | cytosol | 2.7.1.107 | BU060_RS12010 | -
glycerol-3-phosphate cytidylyltransferase | CTP + Glycerol 3-phosphate + H+ -> CDPglycerol + Diphosphate | cytosol | 2.7.7.39 | BU060_RS05610 | -
glycerol-3-phosphate dehydrogenase (NADP) | Glycerol 3-phosphate + NADP+ -> Dihydroxyacetone phosphate + H+ + NADPH | cytosol | 1.1.1.94 | BU060_RS01365 | -
glycerol-3-phosphate dehydrogenase (ubiquinone-8) | Glycerol 3-phosphate + Ubiquinone-8 -> Dihydroxyacetone phosphate + Ubiquinol-8 | cytosol | 1.1.99.5 | BU060_RS06260 | -
glycerol-3-phosphate dehydrogenase (menaquinone-8) | Glycerol 3-phosphate + Menaquinone 8 -> Dihydroxyacetone phosphate + Menaquinol 8 | cytosol | 1.1.99.5 | BU060_RS06260 | -
glycerol-3-phosphate dehydrogenase (demethylmenaquinone-8) | 2-Demethylmenaquinone 8 + Glycerol 3-phosphate -> 2-Demethylmenaquinol 8 + Dihydroxyacetone phosphate | cytosol | 1.1.99.5 | BU060_RS06260 | -
glycerol 3 phosphate dehydrogenase FAD irreversible | FAD + Glycerol 3-phosphate -> Dihydroxyacetone phosphate + FADH2 | cytosol | - | BU060_RS06260 | -
Phosphatidylserine syntase (n-C18:0) | CDP-1,2-dioctadecanoylglycerol + L-serine -> CMP + H+ + phosphatidylserine (dioctadecanoyl, n-C18:0) | cytosol | 2.7.8.8 | - | -
Phosphatidylserine decarboxylase (n-C18:0) | H+ + phosphatidylserine (dioctadecanoyl, n-C18:0) -> CO2 + phosphatidylethanolamine (dioctadecanoyl, n-C18:0) | cytosol | 4.1.1.65 | - | -
anteisopentadecanoyl-UDP-glucosyltransferase (monoglucosyl) | 1,2-Dianteisopentadecanoyl-sn-glycerol + UDPglucose <-> H+ + Monoglucosyl-1,2 dianteisopentadecanoylglycerol + UDP | cytosol | - | BU060_RS06750 | -
anteisopentadecanoyl-UDP-glucosyltransferase (diglucosyl) | Monoglucosyl-1,2 dianteisopentadecanoylglycerol + UDPglucose <-> Diglucosyl-1,2 dianteisopentadecanoylglycerol + H+ + UDP | cytosol | - | BU060_RS06750 | -
apolipoprotein N acyl transferase | Acetyl-CoA + H2O + 2,3,4,5-Tetrahydrodipicolinate <-> N Acetyl L 2 amino 6 oxopimelate + CoA | cytosol | 2.3.1.- | BU060_RS11330 | -
6-carboxyhexanoate-CoA ligase | ATP + CoA + Pimelate -> AMP + Pimeloyl-CoA + Diphosphate | cytosol | 6.2.1.14 | BU060_RS02030 | -
diacylglycerol kinase (n-C12:0) | 1,2-Diacyl-sn-glycerol (didodecanoyl, n-C12:0) + ATP -> ADP + H+ + 1,2-didodecanoyl-sn-glycerol 3-phosphate | cytosol | 2.7.1.107 | BU060_RS12010 | -
diacylglycerol kinase (n-C14:0) | 1,2-Diacyl-sn-glycerol (ditetradecanoyl, n-C14:0) + ATP -> ADP + H+ + 1,2-ditetradecanoyl-sn-glycerol 3-phosphate | cytosol | 2.7.1.107 | BU060_RS12010 | -
diacylglycerol kinase (n-C14:1) | 1,2-Diacyl-sn-glycerol (ditetradec-7-enoyl, n-C14:1) + ATP -> ADP + H+ + 1,2-ditetradec-7-enoyl-sn-glycerol 3-phosphate | cytosol | 2.7.1.107 | BU060_RS12010 | -
diacylglycerol kinase (n-C16:0) | 1,2-Diacyl-sn-glycerol (dihexadecanoyl, n-C16:0) + ATP -> ADP + H+ + 1,2-dihexadecanoyl-sn-glycerol 3-phosphate | cytosol | 2.7.1.107 | BU060_RS12010 | -
diacylglycerol kinase (n-C16:1) | 1,2-Diacyl-sn-glycerol (dihexadec-9-enoyl, n-C16:1) + ATP -> ADP + H+ + 1,2-dihexadec-9-enoyl-sn-glycerol 3-phosphate | cytosol | 2.7.1.107 | BU060_RS12010 | -
diacylglycerol kinase (n-C18:0) | 1,2-Diacyl-sn-glycerol (dioctadecanoyl, n-C18:0) + ATP -> ADP + H+ + 1,2-dioctadecanoyl-sn-glycerol 3-phosphate | cytosol | 2.7.1.107 | BU060_RS12010 | -
diacylglycerol kinase (n-C18:1) | 1,2-Diacyl-sn-glycerol (dioctadec-11-enoyl, n-C18:1) + ATP -> ADP + H+ + 1,2-dioctadec-11-enoyl-sn-glycerol 3-phosphate | cytosol | 2.7.1.107 | BU060_RS12010 | -
Glycerophosphodiester Phosphodiesterase (Glycerophosphocholine) | sn-Glycero-3-phosphocholine + H2O -> Choline + Glycerol 3-phosphate + H+ | cytosol | 3.1.4.2, 3.1.4.46 | (BU060_RS03655 or BU060_RS10330 or BU060_RS07710) or BU060_RS03435 | -
anteisopentadecanoyl-Diacylglycerol kinase | 1,2-Dianteisopentadecanoyl-sn-glycerol + ATP -> ADP + H+ + 1,2-dianteisopentadecanoyl-sn-glycerol 3-phosphate (12-methyl-tetradecanoyl, anteiso-C15) | cytosol | 2.7.1.107 | BU060_RS12010 | -
isohexadecanoyl-Diacylglycerol kinase | 1,2-Diisohexadecanoyl-sn-glycerol + ATP -> ADP + H+ + 1,2-diisohexadecanoyl-sn-glycerol 3-phosphate (14-methyl-pentadecanoyl, iso-C16) | cytosol | 2.7.1.107 | BU060_RS12010 | -
isopentadecanoyl-Diacylglycerol kinase | 1,2-Diisopentadecanoyl-sn-glycerol + ATP -> ADP + H+ + 1,2-diisopentadecanoyl-sn-glycerol 3-phosphate (13-methyl-tetradecanoyl, iso-C15) | cytosol | 2.7.1.107 | BU060_RS12010 | -
isotetradecanoyl-Diacylglycerol kinase | 1,2-Diisotetradecanoyl-sn-glycerol + ATP -> ADP + H+ + 1,2-diisotetradecanoyl-sn-glycerol 3-phosphate (12-methyl-tridecanoyl, iso-C14) | cytosol | 2.7.1.107 | BU060_RS12010 | -
Lysophospholipase L1 (2-acylglycerophosphoethanolamine, n-C12:0) | 1-Acyl-sn-glycero-3-phosphoethanolamine (n-C12:0) + H2O -> laurate + sn-Glycero-3-phosphoethanolamine + H+ | cytosol | 3.1.1.5 | BU060_RS08565 or BU060_RS12485 or BU060_RS06265 | -
Glycerophosphodiester phosphodiesterase (Glycerophosphoethanolamine) | sn-Glycero-3-phosphoethanolamine + H2O -> Ethanolamine + Glycerol 3-phosphate + H+ | cytosol | 3.1.4.46 | (BU060_RS10330 or BU060_RS07710 or BU060_RS03655) or BU060_RS03435 | -
Lysophospholipase L1 (2-acylglycerophosphoethanolamine, n-C14:0) | 1-Acyl-sn-glycero-3-phosphoethanolamine (n-C14:0) + H2O -> sn-Glycero-3-phosphoethanolamine + H+ + tetradecanoate (n-C14:0) | cytosol | 3.1.1.5 | BU060_RS08565 or BU060_RS12485 or BU060_RS06265 | -
Lysophospholipase L1 (2-acylglycerophosphoethanolamine, n-C14:1) | 1-Acyl-sn-glycero-3-phosphoethanolamine (n-C14:1) + H2O -> sn-Glycero-3-phosphoethanolamine + H+ + tetradecenoate (n-C14:1) | cytosol | 3.1.1.5 | BU060_RS08565 or BU060_RS06265 or BU060_RS12485 | -
Lysophospholipase L1 (2-acylglycerophosphoethanolamine, n-C16:0) | 1-Acyl-sn-glycero-3-phosphoethanolamine (n-C16:0) + H2O -> sn-Glycero-3-phosphoethanolamine + H+ + Hexadecanoate (n-C16:0) | cytosol | 3.1.1.5 | BU060_RS12485 or BU060_RS06265 or BU060_RS08565 | -
Lysophospholipase L1 (2-acylglycerophosphoethanolamine, n-C16:1) | 1-Acyl-sn-glycero-3-phosphoethanolamine (n-C16:1) + H2O -> sn-Glycero-3-phosphoethanolamine + H+ + Hexadecenoate (n-C16:1) | cytosol | 3.1.1.5 | BU060_RS08565 or BU060_RS06265 or BU060_RS12485 | -
Lysophospholipase L1 (2-acylglycerophosphoethanolamine, n-C18:0) | 1-Acyl-sn-glycero-3-phosphoethanolamine (n-C18:0) + H2O -> sn-Glycero-3-phosphoethanolamine + H+ + octadecanoate (n-C18:0) | cytosol | 3.1.1.5 | BU060_RS08565 or BU060_RS06265 or BU060_RS12485 | -
Lysophospholipase L1 (2-acylglycerophosphoethanolamine, n-C18:1) | 1-Acyl-sn-glycero-3-phosphoethanolamine (n-C18:1) + H2O -> sn-Glycero-3-phosphoethanolamine + H+ + octadecenoate (n-C18:1) | cytosol | 3.1.1.5 | BU060_RS08565 or BU060_RS12485 or BU060_RS06265 | -
Lysophospholipase L1 (2-acylglycerophosphoglycerol, n-C12:0) | 1-Acyl-sn-glycero-3-phosphoglycerol (n-C12:0) + H2O -> laurate + Glycerophosphoglycerol + H+ | cytosol | 3.1.1.5 | BU060_RS06265 or BU060_RS12485 or BU060_RS08565 | -
Glycerophosphodiester phosphodiesterase (Glycerophosphoglycerol) | Glycerophosphoglycerol + H2O -> Glycerol 3-phosphate + Glycerol + H+ | cytosol | 3.1.4.46 | (BU060_RS07710 or BU060_RS10330 or BU060_RS03655) or BU060_RS03435 | -
Lysophospholipase L1 (2-acylglycerophosphoglycerol, n-C14:0) | 1-Acyl-sn-glycero-3-phosphoglycerol (n-C14:0) + H2O -> Glycerophosphoglycerol + H+ + tetradecanoate (n-C14:0) | cytosol | 3.1.1.5 | BU060_RS08565 or BU060_RS12485 or BU060_RS06265 | -
Lysophospholipase L1 (2-acylglycerophosphoglycerol, n-C14:1) | 1-Acyl-sn-glycero-3-phosphoglycerol (n-C14:1) + H2O -> Glycerophosphoglycerol + H+ + tetradecenoate (n-C14:1) | cytosol | 3.1.1.5 | BU060_RS06265 or BU060_RS12485 or BU060_RS08565 | -
Lysophospholipase L1 (2-acylglycerophosphoglycerol, n-C16:0) | 1-Acyl-sn-glycero-3-phosphoglycerol (n-C16:0) + H2O -> Glycerophosphoglycerol + H+ + Hexadecanoate (n-C16:0) | cytosol | 3.1.1.5 | BU060_RS08565 or BU060_RS12485 or BU060_RS06265 | -
Lysophospholipase L1 (2-acylglycerophosphoglycerol, n-C16:1) | 1-Acyl-sn-glycero-3-phosphoglycerol (n-C16:1) + H2O -> Glycerophosphoglycerol + H+ + Hexadecenoate (n-C16:1) | cytosol | 3.1.1.5 | BU060_RS08565 or BU060_RS12485 or BU060_RS06265 | -
Lysophospholipase L1 (2-acylglycerophosphoglycerol, n-C18:0) | 1-Acyl-sn-glycero-3-phosphoglycerol (n-C18:0) + H2O -> Glycerophosphoglycerol + H+ + octadecanoate (n-C18:0) | cytosol | 3.1.1.5 | BU060_RS08565 or BU060_RS12485 or BU060_RS06265 | -
Lysophospholipase L1 (2-acylglycerophosphoglycerol, n-C18:1) | 1-Acyl-sn-glycero-3-phosphoglycerol (n-C18:1) + H2O -> Glycerophosphoglycerol + H+ + octadecenoate (n-C18:1) | cytosol | 3.1.1.5 | BU060_RS12485 or BU060_RS06265 or BU060_RS08565 | -
Lysophospholipase L2 (2-acylglycerophosphotidate, n-C12:0) | 2-dodecanoyl-sn-glycerol 3-phosphate + H2O -> laurate + Glycerol 3-phosphate + 2 H+ | cytosol | 3.1.1.5 | BU060_RS12485 or BU060_RS06265 or BU060_RS08565 | -
Lysophospholipase L2 (2-acylglycerophosphotidate, n-C14:0) | 2-tetradecanoyl-sn-glycerol 3-phosphate + H2O -> Glycerol 3-phosphate + 2 H+ + tetradecanoate (n-C14:0) | cytosol | 3.1.1.5 | BU060_RS12485 or BU060_RS06265 or BU060_RS08565 | -
Lysophospholipase L2 (2-acylglycerophosphotidate, n-C14:1) | 2-tetradec-7-enoyl-sn-glycerol 3-phosphate + H2O -> Glycerol 3-phosphate + 2 H+ + tetradecenoate (n-C14:1) | cytosol | 3.1.1.5 | BU060_RS08565 or BU060_RS12485 or BU060_RS06265 | -
Lysophospholipase L2 (2-acylglycerophosphotidate, n-C16:0) | 2-hexadecanoyl-sn-glycerol 3-phosphate + H2O -> Glycerol 3-phosphate + 2 H+ + Hexadecanoate (n-C16:0) | cytosol | 3.1.1.5 | BU060_RS08565 or BU060_RS12485 or BU060_RS06265 | -
Lysophospholipase L2 (2-acylglycerophosphotidate, n-C16:1) | 2-hexadec-9-enoyl-sn-glycerol 3-phosphate + H2O -> Glycerol 3-phosphate + 2 H+ + Hexadecenoate (n-C16:1) | cytosol | 3.1.1.5 | BU060_RS08565 or BU060_RS06265 or BU060_RS12485 | -
Lysophospholipase L2 (2-acylglycerophosphotidate, n-C18:0) | 2-octadecanoyl-sn-glycerol 3-phosphate + H2O -> Glycerol 3-phosphate + 2 H+ + octadecanoate (n-C18:0) | cytosol | 3.1.1.5 | BU060_RS06265 or BU060_RS12485 or BU060_RS08565 | -
Lysophospholipase L2 (2-acylglycerophosphotidate, n-C18:1) | 2-octadec-11-enoyl-sn-glycerol 3-phosphate + H2O -> Glycerol 3-phosphate + 2 H+ + octadecenoate (n-C18:1) | cytosol | 3.1.1.5 | BU060_RS08565 or BU060_RS12485 or BU060_RS06265 | -
Lysophospholipase L2 (2-acylglycerophosphoethanolamine, n-C12:0) | 2-Acyl-sn-glycero-3-phosphoethanolamine (n-C12:0) + H2O -> laurate + sn-Glycero-3-phosphoethanolamine + H+ | cytosol | 3.1.1.5 | BU060_RS12485 or BU060_RS06265 or BU060_RS08565 | -
Lysophospholipase L2 (2-acylglycerophosphoethanolamine, n-C14:0) | 2-Acyl-sn-glycero-3-phosphoethanolamine (n-C14:0) + H2O -> sn-Glycero-3-phosphoethanolamine + H+ + tetradecanoate (n-C14:0) | cytosol | 3.1.1.5 | BU060_RS08565 or BU060_RS06265 or BU060_RS12485 | -
Lysophospholipase L2 (2-acylglycerophosphoethanolamine, n-C14:1) | 2-Acyl-sn-glycero-3-phosphoethanolamine (n-C14:1) + H2O -> sn-Glycero-3-phosphoethanolamine + H+ + tetradecenoate (n-C14:1) | cytosol | 3.1.1.5 | BU060_RS06265 or BU060_RS12485 or BU060_RS08565 | -
Lysophospholipase L2 (2-acylglycerophosphoethanolamine, n-C16:0) | 2-Acyl-sn-glycero-3-phosphoethanolamine (n-C16:0) + H2O -> sn-Glycero-3-phosphoethanolamine + H+ + Hexadecanoate (n-C16:0) | cytosol | 3.1.1.5 | BU060_RS08565 or BU060_RS06265 or BU060_RS12485 | -
Lysophospholipase L2 (2-acylglycerophosphoethanolamine, n-C16:1) | 2-Acyl-sn-glycero-3-phosphoethanolamine (n-C16:1) + H2O -> sn-Glycero-3-phosphoethanolamine + H+ + Hexadecenoate (n-C16:1) | cytosol | 3.1.1.5 | BU060_RS06265 or BU060_RS12485 or BU060_RS08565 | -
Lysophospholipase L2 (2-acylglycerophosphoethanolamine, n-C18:0) | 2-Acyl-sn-glycero-3-phosphoethanolamine (n-C18:0) + H2O -> sn-Glycero-3-phosphoethanolamine + H+ + octadecanoate (n-C18:0) | cytosol | 3.1.1.5 | BU060_RS06265 or BU060_RS12485 or BU060_RS08565 | -
Lysophospholipase L2 (2-acylglycerophosphoethanolamine, n-C18:1) | 2-Acyl-sn-glycero-3-phosphoethanolamine (n-C18:1) + H2O -> sn-Glycero-3-phosphoethanolamine + H+ + octadecenoate (n-C18:1) | cytosol | 3.1.1.5 | BU060_RS08565 or BU060_RS12485 or BU060_RS06265 | -
Lysophospholipase L2 (2-acylglycerophosphoglycerol, n-C12:0) | 2-Acyl-sn-glycero-3-phosphoglycerol (n-C12:0) + H2O -> laurate + Glycerophosphoglycerol + H+ | cytosol | 3.1.1.5 | BU060_RS12485 or BU060_RS06265 or BU060_RS08565 | -
Lysophospholipase L2 (2-acylglycerophosphoglycerol, n-C14:0) | 2-Acyl-sn-glycero-3-phosphoglycerol (n-C14:0) + H2O -> Glycerophosphoglycerol + H+ + tetradecanoate (n-C14:0) | cytosol | 3.1.1.5 | BU060_RS08565 or BU060_RS06265 or BU060_RS12485 | -
Lysophospholipase L2 (2-acylglycerophosphoglycerol, n-C14:1) | 2-Acyl-sn-glycero-3-phosphoglycerol (n-C14:1) + H2O -> Glycerophosphoglycerol + H+ + tetradecenoate (n-C14:1) | cytosol | 3.1.1.5 | BU060_RS08565 or BU060_RS06265 or BU060_RS12485 | -
Lysophospholipase L2 (2-acylglycerophosphoglycerol, n-C16:0) | 2-Acyl-sn-glycero-3-phosphoglycerol (n-C16:0) + H2O -> Glycerophosphoglycerol + H+ + Hexadecanoate (n-C16:0) | cytosol | 3.1.1.5 | BU060_RS08565 or BU060_RS06265 or BU060_RS12485 | -
Lysophospholipase L2 (2-acylglycerophosphoglycerol, n-C16:1) | 2-Acyl-sn-glycero-3-phosphoglycerol (n-C16:1) + H2O -> Glycerophosphoglycerol + H+ + Hexadecenoate (n-C16:1) | cytosol | 3.1.1.5 | BU060_RS06265 or BU060_RS12485 or BU060_RS08565 | -
Lysophospholipase L2 (2-acylglycerophosphoglycerol, n-C18:0) | 2-Acyl-sn-glycero-3-phosphoglycerol (n-C18:0) + H2O -> Glycerophosphoglycerol + H+ + octadecanoate (n-C18:0) | cytosol | 3.1.1.5 | BU060_RS08565 or BU060_RS06265 or BU060_RS12485 | -
Lysophospholipase L2 (2-acylglycerophosphoglycerol, n-C18:1) | 2-Acyl-sn-glycero-3-phosphoglycerol (n-C18:1) + H2O -> Glycerophosphoglycerol + H+ + octadecenoate (n-C18:1) | cytosol | 3.1.1.5 | BU060_RS08565 or BU060_RS06265 or BU060_RS12485 | -

Genes: BU060_RS00795, BU060_RS10360, BU060_RS06750, BU060_RS07240, BU060_RS11800, BU060_RS11330, BU060_RS02030, BU060_RS05755, BU060_RS02275, BU060_RS12010, BU060_RS00955, BU060_RS09370, BU060_RS09375, BU060_RS10730, BU060_RS00790, BU060_RS05610, BU060_RS01365, BU060_RS06260, BU060_RS09490, BU060_RS06255, BU060_RS03655, BU060_RS10330, BU060_RS07710, BU060_RS03435, BU060_RS08565, BU060_RS06265, BU060_RS12485, BU060_RS11170